Pathway: Protein export - Planococcus sp. Y42
KEGG pathway pmar03060
Organism: Planococcus sp. Y42 (Prokaryotes > Bacteria > Bacilli > Planococcus)
Derived from the reference map by orthology, which does not show that the pathway is active here.
Class: Genetic Information Processing > Folding, sorting and degradation

The protein export is the active transport of proteins from the cytoplasm to the exterior of the cell, or to the periplasmic compartment in Gram-negative bacteria. The sec dependent pathway is the general protein export system that transports newly synthesized proteins into or across the cell membrane. The translocation channel is formed from a conserved trimeric membrane protein complex, called the Sec61/SecY complex. The twin-arginine translocation (Tat) pathway is another protein transport system that transports folded proteins in bacteria, archaea, and chloroplasts. Many Tat systems comprise three functionally different membrane proteins, TatA, TatB, and TatC, but TatA and TatE seem to have overlapping functions, with TatA having by far the more important role.

## Genes
- B0X71_00725: preprotein translocase subunit SecY [K03076]
- B0X71_00500: preprotein translocase subunit SecE [K03073]
- B0X71_05865: preprotein translocase subunit SecG [K03075]
- B0X71_07290: protein translocase subunit SecDF [K12257]
- B0X71_07280: preprotein translocase subunit YajC [K03210]
- B0X71_18710: OxaA precursor [K03217]
- B0X71_02550: OxaA precursor [K03217]
- B0X71_13135: preprotein translocase subunit SecA [K03070; EC 7.4.2.8]
- B0X71_12075: signal recognition particle protein [K03106; EC 3.6.5.4]
- ffs (B0X71_00110): signal recognition particle sRNA large type [K01983]
- B0X71_12085: signal recognition particle-docking protein FtsY [K03110]
- B0X71_01810: arsenic-transporting ATPase [K01551; EC 7.3.2.7, 7.3.-.-]
- B0X71_02870: Sec-independent protein translocase TatA [K03116]
- B0X71_02875: twin arginine-targeting protein translocase TatC [K03118]
- B0X71_12045: signal peptidase I [K03100; EC 3.4.21.89]
- B0X71_09365: signal peptidase I [K03100; EC 3.4.21.89]
- B0X71_09490: signal peptidase I [K03100; EC 3.4.21.89]
- B0X71_18860: signal peptidase I [K03100; EC 3.4.21.89]
- B0X71_12295: signal peptidase II [K03101; EC 3.4.23.36]
